# External stimuli response > salinity > SOS (Salt Overly Sensitive) signalling pathway > SOS3-SOS2 signalling > protein kinase (SOS2)

Organism: Oropetium thomaeum
Source: MapMan bin assignment (PLAZA 5.0)

Genes assigned to this bin (2):
- Ot_Chr3_g25041
- Ot_Chr2_g17492

Identifier: 26.6.1.1.2
Parent bin: External stimuli response > salinity > SOS (Salt Overly Sensitive) signalling pathway > SOS3-SOS2 signalling
